Organism: Lupinus albus
Source: MapMan bin assignment (PLAZA 5.0)

Genes assigned to this bin (2):
- Lalb_Chr01g0006411
- Lalb_Chr19g0134491

MapMan bin: Protein homeostasis > ubiquitin-proteasome system > 26S proteasome > 20S core particle > alpha-type components > component alpha type-1
Identifier: 19.2.5.1.1.1
Parent bin: Protein homeostasis > ubiquitin-proteasome system > 26S proteasome > 20S core particle > alpha-type components
